Lanosterol biosynthesis in Psilocybe cyanescens

Class: Terpene metabolism. Proteins placed by automatic annotation (unreviewed entries).

Sub-pathway: lanosterol from farnesyl diphosphate
Step 1 of 3: squalene synthase (EC 2.5.1.21). Genes: CVT25_009696 (A0A409WWI8)
  2 (2E,6E)-farnesyl diphosphate + NADPH + H(+) = squalene + 2 diphosphate + NADP(+) [RHEA:32295]
  2 (2E,6E)-farnesyl diphosphate + NADH + H(+) = squalene + 2 diphosphate + NAD(+) [RHEA:32299]
Step 2 of 3: squalene monooxygenase (EC 1.14.14.17). Genes: CVT25_009550 (A0A409XV93)
  squalene + reduced [NADPH--hemoprotein reductase] + O2 = (S)-2,3-epoxysqualene + oxidized [NADPH--hemoprotein reductase] + H2O + H(+) [RHEA:25282]
